Pathway: Carbon fixation in photosynthetic organisms - Allobosea sp. Tri-49
KEGG pathway boi00710
Organism: Allobosea sp. Tri-49 (Prokaryotes > Bacteria > Alphaproteobacteria > Allobosea)
Derived from the reference map by orthology, which does not show that the pathway is active here.
Class: Metabolism > Energy metabolism

[CAM (Crassulacean acid metabolism), dark (module M00168, complete in this genome)]
1. Phosphoenolpyruvate + CO2 => Oxaloacetate. Orthophosphate + Oxaloacetate <=> H2O + Phosphoenolpyruvate + CO2 (R00345, EC 4.1.1.31). Catalysed by phosphoenolpyruvate carboxylase: BLM15_03350.
2. Oxaloacetate => (S)-Malate. (S)-Malate + NAD+ <=> Oxaloacetate + NADH + H+ (R00342, EC 1.1.1.37). Catalysed by malate dehydrogenase: BLM15_26775.

[CAM (Crassulacean acid metabolism), light (module M00169, complete in this genome)]
1. (S)-Malate <=> Pyruvate + CO2. (S)-Malate + NADP+ <=> Pyruvate + CO2 + NADPH + H+ (R00216, EC 1.1.1.40). Catalysed by malate dehydrogenase (oxaloacetate-decarboxylating)(NADP+): BLM15_12710, BLM15_20610.
2. Pyruvate => Phosphoenolpyruvate. ATP + Pyruvate + Orthophosphate <=> AMP + Phosphoenolpyruvate + Diphosphate (R00206, EC 2.7.9.1). Catalysed by pyruvate, orthophosphate dikinase: BLM15_14200.

[Reductive pentose phosphate cycle (Calvin cycle) (module M00165, partly present)]
1. CO2 + D-Ribulose 1,5-bisphosphate => 3-Phospho-D-glycerate. Reaction R00024. No gene is listed for this step.
2. 3-Phospho-D-glycerate => 3-Phospho-D-glyceroyl phosphate. ATP + 3-Phospho-D-glycerate <=> ADP + 3-Phospho-D-glyceroyl phosphate (R01512, EC 2.7.2.3). Catalysed by phosphoglycerate kinase: BLM15_28635.
3. 3-Phospho-D-glyceroyl phosphate => D-Glyceraldehyde 3-phosphate. D-Glyceraldehyde 3-phosphate + Orthophosphate + NAD+ <=> 3-Phospho-D-glyceroyl phosphate + NADH + H+ (R01061, EC 1.2.1.12). Catalysed by glyceraldehyde 3-phosphate dehydrogenase (phosphorylating): BLM15_28620.
4. D-Glyceraldehyde 3-phosphate <=> Glycerone phosphate (R01015, EC 5.3.1.1). Catalysed by triosephosphate isomerase (TIM): BLM15_05845.
5. D-Glyceraldehyde 3-phosphate + Glycerone phosphate => D-Fructose 1,6-bisphosphate. D-Fructose 1,6-bisphosphate <=> Glycerone phosphate + D-Glyceraldehyde 3-phosphate (R01068, EC 4.1.2.13). Catalysed by fructose-bisphosphate aldolase, class II: BLM15_08575, BLM15_28645.
6. D-Fructose 1,6-bisphosphate => D-Fructose 6-phosphate. D-Fructose 1,6-bisphosphate + H2O <=> D-Fructose 6-phosphate + Orthophosphate (R00762, EC 3.1.3.11). Catalysed by fructose-1,6-bisphosphatase II / sedoheptulose-1,7-bisphosphatase: BLM15_09140.
7. D-Fructose 6-phosphate + D-Glyceraldehyde 3-phosphate <=> D-Erythrose 4-phosphate + D-Xylulose 5-phosphate (R01067, EC 2.2.1.1). Catalysed by transketolase: BLM15_28615.
8. D-Erythrose 4-phosphate + Glycerone phosphate => Sedoheptulose 1,7-bisphosphate. Sedoheptulose 1,7-bisphosphate <=> Glycerone phosphate + D-Erythrose 4-phosphate (R01829, EC 4.1.2.13). Catalysed by fructose-bisphosphate aldolase, class II: BLM15_08575, BLM15_28645.
9. From the product of step 7: D-Erythrose 4-phosphate + D-Fructose 6-phosphate => Sedoheptulose 7-phosphate + D-Glyceraldehyde 3-phosphate. Sedoheptulose 7-phosphate + D-Glyceraldehyde 3-phosphate <=> D-Erythrose 4-phosphate + D-Fructose 6-phosphate (R08575, EC 2.2.1.2). Catalysed by transaldolase: BLM15_15900.
10. From the product of step 8: Sedoheptulose 1,7-bisphosphate => Sedoheptulose 7-phosphate. Sedoheptulose 1,7-bisphosphate + H2O <=> Sedoheptulose 7-phosphate + Orthophosphate (R01845, EC 3.1.3.11, 3.1.3.37). Catalysed by fructose-1,6-bisphosphatase II / sedoheptulose-1,7-bisphosphatase: BLM15_09140.
11. Sedoheptulose 7-phosphate + D-Glyceraldehyde 3-phosphate <=> D-Ribose 5-phosphate + D-Xylulose 5-phosphate (R01641, EC 2.2.1.1). Catalysed by transketolase: BLM15_28615.
12. D-Ribose 5-phosphate <=> D-Ribulose 5-phosphate (R01056, EC 5.3.1.6). Catalysed by ribose 5-phosphate isomerase A: BLM15_11300.
13. From the product of step 11: D-Xylulose 5-phosphate => D-Ribulose 5-phosphate. D-Ribulose 5-phosphate <=> D-Xylulose 5-phosphate (R01529, EC 5.1.3.1). Catalysed by ribulose-phosphate 3-epimerase: BLM15_03055.
14. D-Ribulose 5-phosphate => D-Ribulose 1,5-bisphosphate. Reaction R01523. No gene is listed for this step.

[Further reactions]
* Oxaloacetate => Phosphoenolpyruvate. ATP + Oxaloacetate <=> ADP + Phosphoenolpyruvate + CO2 (R00341, EC 4.1.1.49). Catalysed by phosphoenolpyruvate carboxykinase (ATP): BLM15_20940.

[Modules complete in this genome]
* CAM (Crassulacean acid metabolism), dark (M00168)
* CAM (Crassulacean acid metabolism), light (M00169)
